Organism: Daucus carota
Source: MapMan bin assignment (PLAZA 5.0)

Aminotransferase (4):
DCAR_000587, DCAR_013030, DCAR_017122, DCAR_021258

Homogentisate dioxygenase (1):
DCAR_028453

Maleylacetoacetate isomerase (3):
DCAR_029456, DCAR_003265, DCAR_022319

Fumarylacetoacetate hydrolase (1):
DCAR_027826

MapMan bin: Amino acid metabolism > degradation > aromatic amino acid > tyrosine
Identifier: 4.2.8.4
Parent bin: Amino acid metabolism > degradation > aromatic amino acid
Child terms with annotated genes: Amino acid metabolism > degradation > aromatic amino acid > tyrosine > tyrosine aminotransferase (TAT) (4); Amino acid metabolism > degradation > aromatic amino acid > tyrosine > homogentisate dioxygenase (1); Amino acid metabolism > degradation > aromatic amino acid > tyrosine > maleylacetoacetate isomerase (3); Amino acid metabolism > degradation > aromatic amino acid > tyrosine > fumarylacetoacetate hydrolase (FAH) (1)
